Organism: Erigeron canadensis
Source: MapMan bin assignment (PLAZA 5.0)

Genes assigned to this bin (9):
ECA232G2649, ECA232G4103, ECA232G4494, ECA233G2536, ECA234G3002, ECA238G1213, ECA238G1526, ECA238G2551, ECA246G2768

MapMan bin: Solute transport > carrier-mediated transport > IT superfamily > phosphate transporter (PHO)
Identifier: 24.2.7.4
Parent bin: Solute transport > carrier-mediated transport > IT superfamily
